S-adenosyl-L-methionine biosynthesis in Mycoplasmopsis phocirhinis

Class: Amino-acid biosynthesis. Proteins placed by automatic annotation (unreviewed entries).

Other members. Genes: EG856_03250 (A0A4P6MQ89)
